L-lysine biosynthesis via AAA pathway in Halorubrum californiense DSM 19288

Class: Amino-acid biosynthesis. Proteins placed by automatic annotation (unreviewed entries).

Sub-pathway: L-lysine from L-alpha-aminoadipate (Thermus route)
Step 2 of 5: [amino-group carrier protein]-L-2-aminoadipate 6-kinase (EC 2.7.2.17); [amino-group carrier protein]-L-glutamate 6-kinase (EC 2.7.2.19). Genes: lysZ (C463_02361, M0EIK7)
  [amino-group carrier protein]-C-terminal-N-(1,4-dicarboxybutan-1-yl)-L-glutamine + ATP = [amino-group carrier protein]-C-terminal-N-(1-carboxy-5-phosphooxy-5-oxopentan-1-yl)-L-glutamine + ADP [RHEA:41944]
  [amino-group carrier protein]-C-terminal-gamma-(L-glutamyl)-L-glutamate + ATP = [amino-group carrier protein]-C-terminal-gamma-(5-phospho-L-glutamyl)-L-glutamate + ADP [RHEA:52632]
Step 3 of 5: [amino-group carrier protein]-6-phospho-L-2-aminoadipate reductase (EC 1.2.1.103); [amino-group carrier protein]-5-phospho-L-glutamate reductase (EC 1.2.1.106). Genes: argC (C463_02366, M0EII0)
  [amino-group carrier protein]-C-terminal-N-(1-carboxy-5-oxopentan-1-yl)-L-glutamine + phosphate + NADP(+) = [amino-group carrier protein]-C-terminal-N-(1-carboxy-5-phosphooxy-5-oxopentan-1-yl)-L-glutamine + NADPH + H(+) [RHEA:41948]
  [amino-group carrier protein]-C-terminal-gamma-(L-glutamyl-5-semialdehyde)-L-glutamate + phosphate + NADP(+) = [amino-group carrier protein]-C-terminal-gamma-(5-phospho-L-glutamyl)-L-glutamate + NADPH + H(+) [RHEA:52668]
Step 4 of 5: [amino group carrier protein]-gamma-(L-lysyl)-L-glutamate aminotransferase (EC 2.6.1.118); [amino-group carrier protein]-gamma-(L-ornithyl)-L-glutamate aminotransferase (EC 2.6.1.124). Genes: lysJ (C463_02356, M0EME5)
  [amino-group carrier protein]-C-terminal-gamma-(L-lysyl)-L-glutamate + 2-oxoglutarate = [amino-group carrier protein]-C-terminal-N-(1-carboxy-5-oxopentan-1-yl)-L-glutamine + L-glutamate [RHEA:41952]
  [amino-group carrier protein]-C-terminal-gamma-(L-ornithyl)-L-glutamate + 2-oxoglutarate = [amino-group carrier protein]-C-terminal-gamma-(L-glutamyl-5-semialdehyde)-L-glutamate + L-glutamate [RHEA:52672]
Step 5 of 5: [amino group carrier protein]-lysine hydrolase (EC 3.5.1.130); [amino group carrier protein]-ornithine hydrolase (EC 3.5.1.132). Genes: lysK (C463_02351, M0EKH8)
  [amino-group carrier protein]-C-terminal-gamma-(L-lysyl)-L-glutamate + H2O = [amino-group carrier protein]-C-terminal-L-glutamate + L-lysine [RHEA:48684]
  [amino-group carrier protein]-C-terminal-gamma-(L-ornithyl)-L-glutamate + H2O = [amino-group carrier protein]-C-terminal-L-glutamate + L-ornithine [RHEA:52676]
